Carbohydrate-active enzymes of one genome, by CAZy family (JGI protein ids).
Glycoside Hydrolases (GH) in 96 proteins; GlycosylTransferases (GT) in 61 proteins; Polysaccharide Lyases (PL) in 7 proteins; Carbohydrate Esterases (CE) in 8 proteins; Auxiliary Activitys (AA) in 37 proteins; Carbohydrate-Binding Modules (CBM) in 19 proteins

GH2
  1328069
GH3
  1214219
  1214333
  1214190
  663998
GH3+GH3
  1104045
  1124656
GH5
  857982
  208671
  371183
  1100803
  1184417
  1259096
  1236364
  1245485
  1175011
  1274608
  371003
  1200598
GH9
  1098180
GH13
  1178751
  1121655
  1160329
GH13+CBM20
  1303705
GH13+GH133
  1192065
GH13+GT5
  381957
GH15
  1210678
  1134452
  1159697
  1287348
  1159696
GH15+CBM20
  1231351
GH16
  1099688
  1194688
  1100042
  1262781
  1211188
  1145279
  1102769
  1151082
  1106611
  1180141
  1166269
  1259520
  1227594
  1168295
  1261535
GH17
  1133870
  1203668
  1092062
GH18
  1263272
  1329211
  1097744
  1180558
  890678
GH18+CBM5
  1328780
GH20
  1106980
GH23
  1093120
GH27
  1182341
GH31
  1200653
  1185185
  1262408
GH35
  1132850
  1258019
GH37
  1104647
  804560
GH38
  1104086
  1074124
GH45
  1095902
  540799
  540822
  1096729
  40725
  1137908
  540714
  540887
  1193890
GH47
  1107851
  443286
  1195206
GH63
  1185854
GH71
  1100284
GH72+CBM43
  1261691
GH79
  1164235
  1261101
  1103349
GH85
  1194961
GH128
  1327902
GH152
  1236554
GH195
  1316745
GHnc
  1224982
  1225019
  1249052
  1255542
GT1
  1283111
  1181668
  1254186
  1217685
  1240325
GT2
  1228966
  1180150
  1190612
  1097125
  1169546
  1112921
  1234664
  279207
  1321582
  1211621
GT3
  1262853
GT4
  1187025
  1228713
  1134740
  1106425
GT8
  1209772
  1165749
  171560
  1186312
  234958
GT15
  1165480
  1188243
  1168629
GT20
  1125793
  1261015
  1103729
GT21
  1323082
GT22
  1328318
  1162938
  803363
  1129222
  1141463
GT24
  1221176
GT31
  1324069
GT32
  1251248
GT33
  1210962
GT35
  1212480
GT39
  1137019
  1094861
  1194682
GT48
  1095255
  1291653
GT49
  1099156
GT50
  1259004
GT57
  1323561
  1195637
GT58
  1095373
GT59
  1235028
GT66
  1190684
GT69
  298990
GT76
  1182555
GT90
  1229019
GTnc
  1099956
  1107251
  1261695
PL8
  1209941
PL14
  1185238
  1094347
  1134183
  1182712
PL35
  1123368
PL38
  1229667
CE4
  654559
  1263503
  654589
  1243115
  1193694
CE9
  1200315
  1200256
CEnc
  1161746
AA1
  612923
  1208456
  1161483
  1323811
  1165190
  1262345
  1321329
  614132
  1097922
  1262356
  1220615
AA1+AA1
  1105277
AA2
  1133226
  1169781
AA3
  237724
  1162906
  1217185
  1215519
  1110834
  1162905
  1321904
  1257792
  800215
  1152494
AA5
  1330396
  1262869
  428504
  1208967
  1328806
  1190345
  1327305
  1140440
AA6
  1122558
AA9
  1221907
  1126088
AA14
  1172736
  1252537
CBM12
  1182356
CBM21
  1206646
  322524
  1171355
  322552
  214352
CBM48
  237614
CBM48+GH13
  1139270
CBM50
  1102412
  30009
CBM50+CBM50
  1325534
CBMnc
  1146567
  1167013
  1176374
  1132711

The entry described above is Russula ochroleuca BavarianF39 v1.0 (RusochF39_1).